One subsystem of Psychrobacter_glaciei_A27_bc71__testmultiplegenomes_RAST_fbamodel_SEED_model (TheMEMOLab/SalmonMicrobialGenomeAtlas_SMGA), a genome-scale metabolic model of Psychrobacter glaciei: 12 reactions and 11 genes.
The model file names no subsystems; reactions are grouped by the subsystem or pathway that their identifiers have in BiGG, VMH, KEGG or MetaCyc, so a group may be only a fragment of its pathway.

- L-2-Amino-6-oxopimelate → H2O + H+ + tetrahydrodipicolinate in the cytosol_0. rxn03012 (EC 3.5.99.-), encoded by unknown gene.
- H2O + Succinyl-CoA + tetrahydrodipicolinate → CoA + N-Succinyl-L-2-amino-6-oxopimelate in the cytosol_0. Succinyl CoA 2 3 4 5 tetrahydropyridine 2 6 dicarboxylate N succinyltransferase (EC 2.3.1.117), encoded by Psychrobacter_glaciei_A27_bc71__testmultiplegenomes.RAST.CDS.1210.
- 2-Oxoglutarate + N-Succinyl-L-2,6-diaminopimelate ⇌ L-Glutamate + N-Succinyl-L-2-amino-6-oxopimelate in the cytosol_0. N Succinyl L 2 6 diaminoheptanedioate 2 oxoglutarate amino transferase (EC 2.6.1.17), encoded by Psychrobacter_glaciei_A27_bc71__testmultiplegenomes.RAST.CDS.744.
- NADP + tetrahydrodipicolinate ⇌ NADPH + H+ + Dihydrodipicolinate in the cytosol_0. 2,3,4,5-Tetrahydrodipicolinate:NADP+ oxidoreductase (EC 1.3.1.26), encoded by Psychrobacter_glaciei_A27_bc71__testmultiplegenomes.RAST.CDS.207.
- H2O + NADP + tetrahydrodipicolinate ⇌ NADPH + H+ + (2S,4S)-4-Hydroxy-2,3,4,5-tetrahydrodipicolinate in the cytosol_0. 2,3,4,5-tetrahydrodipicolinate:NADP+ 4-oxidoreductase, encoded by Psychrobacter_glaciei_A27_bc71__testmultiplegenomes.RAST.CDS.207.
- Pyruvate + L-Aspartate4-semialdehyde ⇌ H2O + H+ + (2S,4S)-4-Hydroxy-2,3,4,5-tetrahydrodipicolinate in the cytosol_0. L-aspartate-4-semialdehyde hydro-lyase [adding pyruvate and cyclizing; (2S,4S)-4-hydroxy-2,3,4,5-tetrahydrodipicolinate-forming] (EC 4.3.3.7), encoded by Psychrobacter_glaciei_A27_bc71__testmultiplegenomes.RAST.CDS.374 or Psychrobacter_glaciei_A27_bc71__testmultiplegenomes.RAST.CDS.1578.
- H2O + NAD + tetrahydrodipicolinate ⇌ NADH + H+ + (2S,4S)-4-Hydroxy-2,3,4,5-tetrahydrodipicolinate in the cytosol_0. 2,3,4,5-tetrahydrodipicolinate:NAD+ 4-oxidoreductase (EC 1.17.1.8), encoded by Psychrobacter_glaciei_A27_bc71__testmultiplegenomes.RAST.CDS.207.
- H2O + N-Succinyl-L-2,6-diaminopimelate ⇌ Succinate + LL-2,6-Diaminopimelate in the cytosol_0. N-Succinyl-LL-2,6-diaminoheptanedioate amidohydrolase (EC 3.5.1.18), encoded by Psychrobacter_glaciei_A27_bc71__testmultiplegenomes.RAST.CDS.927.
- LL-2,6-Diaminopimelate ⇌ meso-2,6-Diaminopimelate in the cytosol_0. LL-2,6-Diaminoheptanedioate 2-epimerase (EC 5.1.1.7), encoded by Psychrobacter_glaciei_A27_bc71__testmultiplegenomes.RAST.CDS.469.
- ATP + meso-2,6-Diaminopimelate + UDP-N-acetylmuramoyl-L-alanyl-D-glutamate → ADP + Phosphate + H+ + UDP-N-acetylmuramoyl-L-alanyl-D-gamma-glutamyl-meso-2-6-diaminopimelate in the cytosol_0. UDP N acetylmuramoyl L alanyl D glutamate L meso 2 6 diaminoheptanedioate gamma ligase ADP forming (EC 6.3.2.13), encoded by Psychrobacter_glaciei_A27_bc71__testmultiplegenomes.RAST.CDS.12.
- ATP + Ala-Ala + UDP-N-acetylmuramoyl-L-alanyl-D-gamma-glutamyl-meso-2-6-diaminopimelate → ADP + Phosphate + H+ + UDP-N-acetylmuramoyl-L-alanyl-D-glutamyl-6-carboxy-L-lysyl-D-alanyl- D-alanine in the cytosol_0. UDP N acetylmuramoyl L alanyl D glutamyl meso 2 6 diaminoheptanedioate D alanyl D alanine ligaseADP forming (EC 6.3.2.10, 6.3.2.15), encoded by Psychrobacter_glaciei_A27_bc71__testmultiplegenomes.RAST.CDS.1145 or Psychrobacter_glaciei_A27_bc71__testmultiplegenomes.RAST.CDS.11.
- H+ + meso-2,6-Diaminopimelate → CO2 + L-Lysine in the cytosol_0. meso 2 6 diaminoheptanedioate carboxy lyase L lysine forming (EC 4.1.1.20), encoded by Psychrobacter_glaciei_A27_bc71__testmultiplegenomes.RAST.CDS.468.

Genes: Psychrobacter_glaciei_A27_bc71__testmultiplegenomes.RAST.CDS.469, Psychrobacter_glaciei_A27_bc71__testmultiplegenomes.RAST.CDS.12, Psychrobacter_glaciei_A27_bc71__testmultiplegenomes.RAST.CDS.468, Psychrobacter_glaciei_A27_bc71__testmultiplegenomes.RAST.CDS.744, Psychrobacter_glaciei_A27_bc71__testmultiplegenomes.RAST.CDS.1145, Psychrobacter_glaciei_A27_bc71__testmultiplegenomes.RAST.CDS.11, Psychrobacter_glaciei_A27_bc71__testmultiplegenomes.RAST.CDS.1210, Psychrobacter_glaciei_A27_bc71__testmultiplegenomes.RAST.CDS.207, Psychrobacter_glaciei_A27_bc71__testmultiplegenomes.RAST.CDS.927, Psychrobacter_glaciei_A27_bc71__testmultiplegenomes.RAST.CDS.374, Psychrobacter_glaciei_A27_bc71__testmultiplegenomes.RAST.CDS.1578

Subsystem: Lysine biosynthesis